Fatty acid biosynthesis in Derxia gummosa DSM 723

Class: Lipid metabolism. Proteins placed by automatic annotation (unreviewed entries).

Member: enoyl-[acyl-carrier-protein] reductase (NADH) (EC 1.3.1.9). Genes: fabI (A0A8B6X2N7)
  a 2,3-saturated acyl-[ACP] + NAD(+) = a (2E)-enoyl-[ACP] + NADH + H(+) [RHEA:10240]
Member: beta-ketoacyl-[acyl-carrier-protein] synthase III (EC 2.3.1.180). Genes: fabH (A0A8B6X896)
  malonyl-[ACP] + acetyl-CoA + H(+) = 3-oxobutanoyl-[ACP] + CO2 + CoA [RHEA:12080]
Member: 3-oxoacyl-[acyl-carrier-protein] reductase (EC 1.1.1.100). Genes: fabG (A0A8B6X6Z3)
  a (3R)-hydroxyacyl-[ACP] + NADP(+) = a 3-oxoacyl-[ACP] + NADPH + H(+) [RHEA:17397]
Member: beta-ketoacyl-[acyl-carrier-protein] synthase I (EC 2.3.1.41); beta-ketoacyl-[acyl-carrier-protein] synthase II (EC 2.3.1.179). Genes: fabF (A0A8B6X7S9)
  a fatty acyl-[ACP] + malonyl-[ACP] + H(+) = a 3-oxoacyl-[ACP] + holo-[ACP] + CO2 [RHEA:22836]
  (9Z)-hexadecenoyl-[ACP] + malonyl-[ACP] + H(+) = 3-oxo-(11Z)-octadecenoyl-[ACP] + holo-[ACP] + CO2 [RHEA:55040]
Other members. Genes: accB (A0A8B6X2C7), acpP (A0A8B6X6K4)
